Organism: Mus musculus
Source: Rat Genome Database disease ontology annotations
Evidence codes: ISO sequence orthology

Genes annotated directly (1):
- Extl3 (exostosin-like glycosyltransferase 3): ISO from OMIM; ISO from ClinVar PMID:25741868

Disease: Immunoskeletal Dysplasia with Neurodevelopmental Abnormalities
Identifier: DOID:9001094
Synonyms: EXTL3-related condition; ISDNA
Parent terms: is a bone disease; is a osteochondrodysplasia; is a immune system disease; is a severe combined immunodeficiency; is a Neurodevelopmental Disorders; is a Musculoskeletal Abnormalities
